Organism: Edaphobacillus lindanitolerans. Proteins placed by automatic annotation (unreviewed entries).

Member: coproporphyrinogen III oxidase (coproporphyrin-forming) (EC 1.3.3.15). Genes: SAMN05428946_0753 (A0A1U7PJX8)
  coproporphyrinogen III + 3 O2 = coproporphyrin III + 3 H2O2 [RHEA:43436]
Member: coproporphyrin ferrochelatase (EC 4.99.1.9). Genes: cpfC (SAMN05428946_2567, A0A1U7PST9)
  Fe-coproporphyrin III + 2 H(+) = coproporphyrin III + Fe(2+) [RHEA:49572]

Pathway: protoheme biosynthesis (porphyrin-containing compound metabolism) in Edaphobacillus lindanitolerans.
